MapMan bin: External stimuli response > gravity > sensing and signalling
Species: Helianthus annuus
Database: MapMan bin assignment (PLAZA 5.0)
Identifier: 26.3.1
Parent bin: External stimuli response > gravity
Child terms with annotated genes: External stimuli response > gravity > sensing and signalling > ubiquitin protein ligase (SGR9) (1); External stimuli response > gravity > sensing and signalling > signalling protein factor (LAZY) (5); External stimuli response > gravity > sensing and signalling > regulatory protein factor (RLD) (3); External stimuli response > gravity > sensing and signalling > transcription factor (SHR) (4); External stimuli response > gravity > sensing and signalling > transcription factor (SCR) (2); External stimuli response > gravity > sensing and signalling > ubiquitin protein ligase (WAV3) (4); External stimuli response > gravity > sensing and signalling > signalling protein factor (ARG1) (5)

External stimuli response > gravity > sensing and signalling > ubiquitin protein ligase (SGR9) (1):
HanXRQChr13g0399491

External stimuli response > gravity > sensing and signalling > signalling protein factor (LAZY) (5):
- HanXRQChr04g0094501
- HanXRQChr06g0174781
- HanXRQChr08g0209931
- HanXRQChr08g0209951
- HanXRQChr09g0277051

External stimuli response > gravity > sensing and signalling > regulatory protein factor (RLD) (3):
- HanXRQChr02g0039901
- HanXRQChr04g0108991
- HanXRQChr05g0161691

External stimuli response > gravity > sensing and signalling > transcription factor (SHR) (4):
- HanXRQChr03g0090191
- HanXRQChr13g0419441
- HanXRQChr14g0445271
- HanXRQChr15g0472611

External stimuli response > gravity > sensing and signalling > transcription factor (SCR) (2):
HanXRQChr01g0000691 HanXRQChr11g0329331

External stimuli response > gravity > sensing and signalling > ubiquitin protein ligase (WAV3) (4):
- HanXRQChr09g0262991
- HanXRQChr10g0300561
- HanXRQChr11g0324041
- HanXRQChr12g0377101

External stimuli response > gravity > sensing and signalling > signalling protein factor (ARG1) (5):
HanXRQChr04g0103611, HanXRQChr12g0371281, HanXRQChr16g0529121, HanXRQChr17g0551961, HanXRQChr17g0567121
